Organism: Oryza meridionalis
Source: OmeridionalisCyc enzyme list, placed on PMN pathways by enzyme name (computationally predicted pathway/genome database)

Reactions in order:
1. a 1,2-diacyl-sn-glycerol 3-diphosphate + H2O => a phosphatidate + phosphate + H+ (EC 3.6.1.75)
   enzyme: diacylglycerol pyrophosphate phosphatase, encoded by OMERI05G22120, OMERI01G02420, OMERI01G23380, OMERI01G25100, OMERI08G10090, OMERI09G04030
   follows step 5
2. a 1-phosphatidyl-1D-myo-inositol 4,5-bisphosphate + H2O => a 1,2-diacyl-sn-glycerol + D-myo-inositol (1,4,5)-trisphosphate + H+ (EC 3.1.4.11)
   enzyme: 1-phosphatidylinositol-4,5-bisphosphate phosphodiesterase, encoded by OMERI12G11360, OMERI03G12520, OMERI07G23870, OMERI05G02010
3. ATP + a 1,2-diacyl-sn-glycerol => H+ + a phosphatidate + ADP (EC 2.7.1.107)
   enzyme: diacylglycerol kinase, encoded by OMERI12G11650, OMERI02G16140, OMERI03G19840, OMERI08G04780, OMERI01G30180, OMERI09G11630, OMERI04G22000, OMERI03G01890
4. a phosphatidylcholine + H2O => a phosphatidate + choline + H+ (EC 3.1.4.4)
   enzyme: phosphatidylcholine cholineesterase, encoded by OMERI01G12540, OMERI06G20990, OMERI06G21010, OMERI06G22880, OMERI03G18270, OMERI01G12060, OMERI08G11970, OMERI03G37210, OMERI09G08380, OMERI09G13800, OMERI10G12870, OMERI02G00860, OMERI05G04790, OMERI03G01480
5. a phosphatidate + ATP <=> a 1,2-diacyl-sn-glycerol 3-diphosphate + ADP (EC 2.7.4)
   no enzyme is linked to this step in the database
   follows step 1, 3

Genes (32): OMERI05G22120, OMERI01G02420, OMERI01G23380, OMERI01G25100, OMERI08G10090, OMERI09G04030, OMERI12G11360, OMERI03G12520, OMERI07G23870, OMERI05G02010, OMERI12G11650, OMERI02G16140, OMERI03G19840, OMERI08G04780, OMERI01G30180, OMERI09G11630, OMERI04G22000, OMERI03G01890, OMERI01G12540, OMERI06G20990, OMERI06G21010, OMERI06G22880, OMERI03G18270, OMERI01G12060, OMERI08G11970, OMERI03G37210, OMERI09G08380, OMERI09G13800, OMERI10G12870, OMERI02G00860, OMERI05G04790, OMERI03G01480

This is the pathway phosphatidate metabolism, as a signaling molecule

Identifier: PWY-7039
Synonyms: PA metabolism
Pathway class: Phospholipid Biosynthesis
Evidence in the reference record: computational

Summary (from the reference record of this pathway):
Phosphatidate (PA) is an intermediate in structural lipid biosynthesis (see phospholipid biosynthesis II and triacylglycerol biosynthesis). PA has also emerged as an important second messenger in plants as it was known for animals. In plants, PA is rapidly and transiently generated in response to a number of biotic (pathogens) and abiotic (such as cold and salt stress) stimulates (reviewed in [PMID 16023886]). Using a so-called differential labeling method, it was shown that there are two pathways, the phospholipase C and diacylglycerol kinase pathway (PLC pathway), and the phospholipase D pathway (PLD pathway), that generate PA as a signaling molecule in response to environmental signals (reviewed in [PMID 19394438]). In the PLC pathway, phosphatidylinositol-4,5-bisphosphate, derived from phosphatidylinositol, is converted to diacylglycerol which is rapidly phosphorylated to PA. In the PLD pathway, PA is directly formed from structural lipid phosphatidylcholine. The two pathways are differentially activated in response to different stimulates [PMID 16023886]. Once formed, PA can be further converted to diacylglycerol pyrophosphate (DGPP) by PA kinase (reviewed in [PMID 16469533]). This is a possible mechanism in PA attenuation. Interestingly, mammals do not seem to have PA kinase activity.
